Organism: Rattus norvegicus (translated from human by orthology)

Regulation collected from pathway and interaction resources:
A6JDX4 induces transcription of [this gene product] [ExTRI, NTNU.Curated; PMID 19843539]
A6KHF7 induces transcription of [this gene product] [ExTRI, NTNU.Curated; PMID 19843539]
Sp3 induces transcription of [this gene product] [ExTRI, NTNU.Curated; PMID 19843539]

Target: Nxnl1
Identifier: A0A0G2K4X6